A KEGG organism pathway
Organism: Pseudochrobactrum sp. XF203 (Prokaryotes > Bacteria > Alphaproteobacteria > Pseudochrobactrum)
Genes are placed on KEGG's reference pathway by orthology. The organism may not use every step.

## Reactions
* L-Tyrosine <=> 3-(4-Hydroxyphenyl)pyruvate. L-Tyrosine + 2-Oxoglutarate <=> 3-(4-Hydroxyphenyl)pyruvate + L-Glutamate (R00734, EC 2.6.1.1, 2.6.1.9). Catalysed by aspartate aminotransferase: LDL70_10400, LDL70_16645; histidinol-phosphate aminotransferase: hisC (LDL70_14625).
* Prephenate => 3-(4-Hydroxyphenyl)pyruvate. Prephenate + NAD+ <=> 3-(4-Hydroxyphenyl)pyruvate + CO2 + NADH + H+ (R01728, EC 1.3.1.12). Catalysed by cyclohexadieny/prephenate dehydrogenase: LDL70_14620.

This pathway is Novobiocin biosynthesis - Pseudochrobactrum sp. XF203.
KEGG pathway psxf00401
Class: Metabolism > Biosynthesis of other secondary metabolites
